Organism: Hathewaya histolytica. Proteins placed by automatic annotation (unreviewed entries).

Sub-pathway: phosphatidylglycerol from CDP-diacylglycerol
Step 1 of 2: CDP-diacylglycerol--glycerol-3-phosphate 1-phosphatidyltransferase (EC 2.7.8.5). Genes: pgsA (NCTC503_01412, A0A4U9RCW6), pgsA2 (NCTC503_02715, A0A4U9RX04)
  a CDP-1,2-diacyl-sn-glycerol + sn-glycerol 3-phosphate = a 1,2-diacyl-sn-glycero-3-phospho-(1'-sn-glycero-3'-phosphate) + CMP + H(+) [RHEA:12593]

Pathway: phosphatidylglycerol biosynthesis (phospholipid metabolism) in Hathewaya histolytica.
